Arginine biosynthesis in Pedobacter heparinus DSM 2366

Genome GCF_000023825.1 (Bacteroidota); 11 of 12 orthologous groups present.

- ArgA, N-acetylglutamate synthase (COG1246; EC 2.3.1.1): PHEP_RS08175 (WP_015807460.1, 147 aa)
  L-glutamate + acetyl-CoA = N-acetyl-L-glutamate + CoA + H(+)
- ArgB, N-acetylglutamate kinase (COG0548; EC 2.7.2.8): PHEP_RS20970 (WP_015810003.1, 263 aa)
  N-acetyl-L-glutamate + ATP = N-acetyl-L-glutamyl 5-phosphate + ADP
- ArgC, N-acetyl-gamma-glutamylphosphate reductase (COG0002; EC 1.2.1.38): PHEP_RS20985 (WP_015810006.1, 323 aa)
  N-acetyl-L-glutamate 5-semialdehyde + phosphate + NADP(+) = N-acetyl-L-glutamyl 5-phosphate + NADPH + H(+)
- ArgD, Acetylornithine aminotransferase (COG0160; EC 2.6.1.11): PHEP_RS06060 (WP_012781373.1, 443 aa)
  N(2)-acetyl-L-ornithine + 2-oxoglutarate = N-acetyl-L-glutamate 5-semialdehyde + L-glutamate
- ArgD, Acetylornithine aminotransferase (COG4992; EC 2.6.1.11;EC 2.6.1.17): PHEP_RS04375 (WP_012781035.1, 395 aa), PHEP_RS20980 (WP_015810005.1, 377 aa)
  N(2)-acetyl-L-ornithine + 2-oxoglutarate = N-acetyl-L-glutamate 5-semialdehyde + L-glutamate; N-succinyl-(2S,6S)-2,6-diaminopimelate + 2-oxoglutarate = (S)-2-succinylamino-6-oxoheptanedioate + L-glutamate
- ArgE, Acetylornithine deacetylase (COG0624; EC 3.5.1.16): PHEP_RS07185 (WP_012781596.1, 456 aa), PHEP_RS20960 (WP_015810001.1, 360 aa)
  N(2)-acetyl-L-ornithine + H2O = L-ornithine + acetate
- CarA, Carbamoylphosphate synthase small subunit (COG0505; EC 6.3.5.5): PHEP_RS03525 (WP_012780873.1, 370 aa)
  hydrogencarbonate + L-glutamine + 2 ATP + H2O = carbamoyl phosphate + L-glutamate + 2 ADP + phosphate + 2 H(+)
- CarB, Carbamoylphosphate synthase large subunit (COG0458; EC 6.3.5.5): PHEP_RS00625 (WP_012780303.1, 938 aa)
  hydrogencarbonate + L-glutamine + 2 ATP + H2O = carbamoyl phosphate + L-glutamate + 2 ADP + phosphate + 2 H(+)
- ArgF, Ornithine carbamoyltransferase (COG0078; EC 2.1.3.3): PHEP_RS20975 (WP_015810004.1, 320 aa)
  carbamoyl phosphate + L-ornithine = L-citrulline + phosphate + H(+)
- ArgG, Argininosuccinate synthase (COG0137; EC 6.3.4.5): PHEP_RS20990 (WP_015810007.1, 397 aa)
  L-citrulline + L-aspartate + ATP = 2-(N(omega)-L-arginino)succinate + AMP + diphosphate + H(+)
- ArgH, Argininosuccinate lyase (COG0165; EC 4.3.2.1): PHEP_RS20955 (WP_015810000.1, 443 aa)
  2-(N(omega)-L-arginino)succinate = fumarate + L-arginine
Not found in this genome: ArgJ (COG1364)
